Sucrose metabolism in Paenibacillus macerans

Class: Glycan biosynthesis. Proteins placed by automatic annotation (unreviewed entries).

Other members. Genes: DJ90_2212 (A0A090YBR8), scrB (DJ90_341, A0A090Z375), DJ90_1849 (A0A091A7U4)
